Pathway: ECM-receptor interaction - Drosophila melanogaster (fruit fly)
KEGG pathway dme04512
Organism: Drosophila melanogaster (fruit fly) (Eukaryotes > Animals > Insects > Diptera)
Derived from the reference map by orthology, which does not show that the pathway is active here.
Class: Environmental Information Processing > Signaling molecules and interaction

The extracellular matrix (ECM) consists of a complex mixture of structural and functional macromolecules and serves an important role in tissue and organ morphogenesis and in the maintenance of cell and tissue structure and function. Specific interactions between cells and the ECM are mediated by transmembrane molecules, mainly integrins and perhaps also proteoglycans, CD36, or other cell-surface-associated components. These interactions lead to a direct or indirect control of cellular activities such as adhesion, migration, differentiation, proliferation, and apoptosis. In addition, integrins function as mechanoreceptors and provide a force-transmitting physical link between the ECM and the cytoskeleton. Integrins are a family of glycosylated, heterodimeric transmembrane adhesion receptors that consist of noncovalently bound alpha- and beta-subunits.

[Interactions and regulation (reference wiring, genes placed by orthology)]
* vkg/Col4a1 activates mys.
* LanB2 group (LanB2, LanB1, wb, LanA) activates mys.
* vkg/Col4a1 activates mys.
* LanB2 group activates mys.
* LanB2 group activates mys.
* Tsp activates mys.
* vkg/Col4a1 activates mys.
* vkg/Col4a1 activates mys.
* LanB2 group activates mys.
* LanB2 group activates CG3168.
* vkg/Col4a1 activates mys.
* vkg/Col4a1 activates mys.
* LanB2 group activates mys.
* LanB2 group activates Dg.
* LanB2 group activates mys.

[Genes]
* LanA (Dmel_CG10236): laminin A [K06240]
* Tsp (Dmel_CG11326): thrombospondin, isoform F [K04659]
* mys (Dmel_CG1560): myospheroid, isoform C [K05719]
* vkg (Dmel_CG16858): viking, isoform B [K06237]
* Dg (Dmel_CG18250): dystroglycan, isoform A [K06265]
* CG3168 (Dmel_CG3168): uncharacterized protein, isoform D [K06258]
* LanB2 (Dmel_CG3322): laminin B2, isoform B [K05635]
* Col4a1 (Dmel_CG4145): collagen type IV alpha 1, isoform A [K06237]
* wb (Dmel_CG42677): wing blister, isoform C [K05637]
* Hml (Dmel_CG7002): hemolectin, isoform B [K03900]
* LanB1 (Dmel_CG7123): LanB1, isoform A [K05636]

[Compounds on the reference map, across all species]
Hyaluronic acid

[References]
* van der Flier A and Sonnenberg A. Function and interactions of integrins. Cell Tissue Res 305:285-98 (2001) doi:10.1007/s004410100417
* Reddy KV and Mangale SS. Integrin receptors: the dynamic modulators of endometrial function. Tissue Cell 35:260-73 (2003) doi:10.1016/S0040-8166(03)00039-9
* Milner R and Campbell IL. The integrin family of cell adhesion molecules has multiple functions within the CNS. J Neurosci Res 69:286-91 (2002) doi:10.1002/jnr.10321
* Cichy J and Pure E. The liberation of CD44. J Cell Biol 161:839-43 (2003) doi:10.1083/jcb.200302098
* Elenius K and Jalkanen M. Function of the syndecans--a family of cell surface proteoglycans. J Cell Sci 107 ( Pt 11):2975-82 (1994) PMID:7698997
* Son YJ et al. The synaptic vesicle protein SV2 is complexed with an alpha5-containing laminin on the nerve terminal surface. J Biol Chem 275:451-60 (2000) doi:10.1074/jbc.275.1.451
* Sid B et al. Thrombospondin 1: a multifunctional protein implicated in the regulation of tumor growth. Crit Rev Oncol Hematol 49:245-58 (2004) doi:10.1016/j.critrevonc.2003.09.009
* Canobbio I et al. Signalling through the platelet glycoprotein Ib-V-IX complex. Cell Signal 16:1329-44 (2004) doi:10.1016/j.cellsig.2004.05.008
* Nieswandt B et al. Glycoprotein VI but not alpha2beta1 integrin is essential for platelet interaction with collagen. EMBO J 20:2120-30 (2001) doi:10.1093/emboj/20.9.2120
* Martin PT. Dystroglycan glycosylation and its role in matrix binding in skeletal muscle. Glycobiology 13:55R-66R (2003) doi:10.1093/glycob/cwg076
* Toole BP. Hyaluronan: from extracellular glue to pericellular cue. Nat Rev Cancer 4:528-39 (2004) doi:10.1038/nrc1391
* Bosman FT and Stamenkovic I. Functional structure and composition of the extracellular matrix. J Pathol 200:423-8 (2003) doi:10.1002/path.1437
* van der Ven AT et al. Novel Insights into the Pathogenesis of Monogenic Congenital Anomalies of the Kidney and Urinary Tract. J Am Soc Nephrol 29:36-50 (2018) doi:10.1681/ASN.2017050561
